# Protein export - Dokdonella koreensis
KEGG pathway dko03060
Organism: Dokdonella koreensis (Prokaryotes > Bacteria > other Gammaproteobacteria > Dokdonella)
The steps and any description are KEGG's general ones. This genome's genes are matched to them by orthology.
Class: Genetic Information Processing > Folding, sorting and degradation

## Genes
  I596_2608: Preprotein translocase secY subunit [K03076]
  I596_2641: Preprotein translocase subunit SecE [K03073]
  I596_1337: Preprotein translocase subunit SecG [K03075]
  I596_3004: Protein translocase subunit SecD [K03072]
  I596_3003: Protein translocase subunit SecF [K03074]
  I596_3005: Preprotein translocase subunit YajC [K03210]
  I596_3824: Inner membrane protein translocase component YidC [K03217]
  I596_562: Preprotein translocase subunit SecA [K03070; EC 7.4.2.8]
  I596_3745: Protein-export protein SecB [K03071]
  I596_1613: Signal recognition particle protein [K03106; EC 3.6.5.4]
  I596_1801: Signal recognition particle receptor FtsY [K03110]
  I596_3720: Twin-arginine translocation protein TatA [K03116]
  I596_3719: Twin-arginine translocation protein TatB [K03117]
  I596_3718: Twin-arginine translocation protein TatC [K03118]
  I596_494: Signal peptidase I [K03100; EC 3.4.21.89]
  I596_515: Lipoprotein signal peptidase [K03101; EC 3.4.23.36]
